Pathway: Tyrosine metabolism - Leishmania orientalis
KEGG pathway loi00350
Organism: Leishmania orientalis (Eukaryotes > Protists > Euglenozoa > Kinetoplasts)
Projected from a reference pathway through KEGG orthologs, so not all of it need apply to this organism.
Class: Metabolism > Amino acid metabolism

Reactions
L-Tyrosine <=> 3-(4-Hydroxyphenyl)pyruvate. L-Tyrosine + 2-Oxoglutarate <=> 3-(4-Hydroxyphenyl)pyruvate + L-Glutamate (R00734, EC 2.6.1.1, 2.6.1.5). Catalysed by tyrosine aminotransferase: LSCM4_00246 (92356269), LSCM4_00248 (92356271), LSCM4_00249 (92356272); aspartate aminotransferase, cytoplasmic: LSCM4_01256 (92357247); aspartate aminotransferase, mitochondrial: LSCM4_05322 (92361202).
3,4-Dihydroxy-L-phenylalanine => Dopamine. 3,4-Dihydroxy-L-phenylalanine <=> Dopamine + CO2 (R02080, EC 4.1.1.28). Catalysed by aromatic-L-amino-acid/L-tryptophan decarboxylase: LSCM4_02167 (92358135).
L-Tyrosine => Tyramine. L-Tyrosine <=> Tyramine + CO2 (R00736, EC 4.1.1.28). Catalysed by aromatic-L-amino-acid/L-tryptophan decarboxylase: LSCM4_02167.
2,4-Dihydroxyhept-2-enedioate => Succinate semialdehyde. Succinate semialdehyde + Pyruvate <=> 2,4-Dihydroxyhept-2-enedioate (R01647, EC 4.1.2.52). Catalysed by 4-hydroxy-2-oxoheptanedioate aldolase: LSCM4_04559 (92360476).
Succinate semialdehyde => Succinate. Succinate semialdehyde + NAD+ + H2O <=> Succinate + NADH + H+ (R00713, EC 1.2.1.16). Catalysed by succinate-semialdehyde dehydrogenase / glutarate-semialdehyde dehydrogenase: LSCM4_00177 (92356200).
Succinate semialdehyde => Succinate. Succinate semialdehyde + NADP+ + H2O <=> Succinate + NADPH + H+ (R00714, EC 1.2.1.16, 1.2.1.79). Catalysed by succinate-semialdehyde dehydrogenase / glutarate-semialdehyde dehydrogenase: LSCM4_00177.
